Response to elevated platelet cytosolic Ca2+

Organism: Plasmodium falciparum
Source: Reactome R-PFA-76005

Inferred computationally, by protein orthology, from the curated human pathway; names of forms and residue numbers follow that pathway's proteins.

Part of: Platelet activation, signaling and aggregation
Sub-pathways:
- Platelet degranulation

PMID: 8424766

Members (sub-pathways included) (16): ACT1, ACT2, FBPA, FP2A, FP2B, FP3, PF3D7_0219100, PF3D7_0314100.1, PF3D7_0422300, PF3D7_0722400, PF3D7_0903700, PF3D7_1127500, PF3D7_1229100, PF3D7_1242000, PF3D7_1433400, Q8I6V0